# Ubiquinone and other terpenoid-quinone biosynthesis - Francisella adeliensis
KEGG pathway fad00130
Organism: Francisella adeliensis (Prokaryotes > Bacteria > other Gammaproteobacteria > Francisella)
The steps and any description are KEGG's general ones. This genome's genes are matched to them by orthology.
Class: Metabolism > Metabolism of cofactors and vitamins

Ubiquinone (UQ), also called coenzyme Q, and plastoquinone (PQ) are electron carriers in oxidative phosphorylation and photosynthesis, respectively. The quinoid nucleus of ubiquinone is derived from the shikimate pathway; 4-hydroxybenzoate is directly formed from chorismate in bacteria, while it can be formed from either chorismate or tyrosine in yeast. The following biosynthesis of terpenoid moiety involves reactions of prenylation, decarboxylation, and three hydroxylations alternating with three methylations. The order of these reactions are somewhat different between bacteria and yeast. Phylloquinone (vitamin K1), menaquinone (vitamin K2), and tocopherol (vitamin E) are fat-soluble vitamins. Phylloquinone is a compound present in all photosynthetic plants serving as a cofactor for photosystem I-mediated electron transport. Menaquinone is an obligatory component of the electron-transfer pathway in bacteria.

## Ubiquinone biosynthesis, prokaryotes, chorismate (+ polyprenyl-PP) => ubiquinol (module M00117, partly present)
Step 1: Chorismate <=> 4-Hydroxybenzoate. 4-Hydroxybenzoate + Pyruvate <=> Chorismate (R01302, EC 4.1.3.40). Catalysed by chorismate lyase: CDH04_01115.
Step 2: 4-Hydroxybenzoate + all-trans-Polyprenyl diphosphate => 4-Hydroxy-3-polyprenylbenzoate. all-trans-Polyprenyl diphosphate + 4-Hydroxybenzoate <=> 4-Hydroxy-3-polyprenylbenzoate + Diphosphate (R05000, EC 2.5.1.39). Catalysed by 4-hydroxybenzoate polyprenyltransferase: CDH04_01120.
Step 3: 4-Hydroxy-3-polyprenylbenzoate => 2-Polyprenylphenol. Reaction R04985. No gene is listed for this step.
Step 4: 2-Polyprenylphenol => 2-Polyprenyl-6-hydroxyphenol. 2-Polyprenylphenol + NADPH + H+ + Oxygen <=> 2-Polyprenyl-6-hydroxyphenol + NADP+ + H2O (R08768, EC 1.14.13.240). Catalysed by 2-polyprenylphenol 6-hydroxylase: CDH04_04280.
Step 5: 2-Polyprenyl-6-hydroxyphenol => 2-Polyprenyl-6-methoxyphenol. 2-Polyprenyl-6-hydroxyphenol + S-Adenosyl-L-methionine <=> 2-Polyprenyl-6-methoxyphenol + S-Adenosyl-L-homocysteine (R08769, EC 2.1.1.222). Catalysed by 2-polyprenyl-6-hydroxyphenyl methylase / 3-demethylubiquinone-9 3-methyltransferase: CDH04_08285.
Step 6: 2-Polyprenyl-6-methoxyphenol => 2-Methoxy-6-all-trans-polyprenyl-1,4-benzoquinol. 2-Polyprenyl-6-methoxyphenol + Oxygen <=> 2-Methoxy-6-all-trans-polyprenyl-1,4-benzoquinol + H2O (R12658, EC 1.14.13.-). Catalysed by 2-octaprenyl-6-methoxyphenol hydroxylase: CDH04_04275.
Step 7: 2-Methoxy-6-all-trans-polyprenyl-1,4-benzoquinol => 5-Methoxy-2-methyl-3-(all-trans-polyprenyl)benzene-1,4-diol. S-Adenosyl-L-methionine + 2-Methoxy-6-all-trans-polyprenyl-1,4-benzoquinol <=> S-Adenosyl-L-homocysteine + 5-Methoxy-2-methyl-3-(all-trans-polyprenyl)benzene-1,4-diol (R09737, EC 2.1.1.201). Catalysed by demethylmenaquinone methyltransferase / 2-methoxy-6-polyprenyl-1,4-benzoquinol methylase: CDH04_01800.
Step 8: 5-Methoxy-2-methyl-3-(all-trans-polyprenyl)benzene-1,4-diol => 3-Demethylubiquinol. 5-Methoxy-2-methyl-3-(all-trans-polyprenyl)benzene-1,4-diol + Reduced acceptor + Oxygen <=> 3-Demethylubiquinol + Acceptor + H2O (R12067, EC 1.14.99.60). Catalysed by 3-demethoxyubiquinol 3-hydroxylase: CDH04_05660.
Step 9: 3-Demethylubiquinol => Ubiquinol. S-Adenosyl-L-methionine + 3-Demethylubiquinol <=> S-Adenosyl-L-homocysteine + Ubiquinol (R12657, EC 2.1.1.64). Catalysed by 2-polyprenyl-6-hydroxyphenyl methylase / 3-demethylubiquinone-9 3-methyltransferase: CDH04_08285.

## Further reactions
* Demethylmenaquinol => Menaquinol. Demethylmenaquinol + S-Adenosyl-L-methionine <=> Menaquinol + S-Adenosyl-L-homocysteine (R09736, EC 2.1.1.163). Catalysed by demethylmenaquinone methyltransferase / 2-methoxy-6-polyprenyl-1,4-benzoquinol methylase: CDH04_01800.
* 6-Amino-6-deoxyfutalosine => Dehypoxanthine futalosine. 6-Amino-6-deoxyfutalosine + H2O <=> Dehypoxanthine futalosine + Adenine (R10668, EC 3.2.2.30). Catalysed by adenosylhomocysteine/aminodeoxyfutalosine nucleosidase: CDH04_07265.
* Phylloquinone => Phylloquinol. Phylloquinone + NADH + H+ <=> Phylloquinol + NAD+ (R03816, EC 1.6.5.2). Catalysed by NAD(P)H dehydrogenase (quinone): CDH04_08900.
* Links 2-Polyprenyl-3-methyl-6-methoxy-1,4-benzoquinone and 2-Polyprenyl-3-methyl-5-hydroxy-6-methoxy-1,4-benzoquinone. 2-Polyprenyl-3-methyl-6-methoxy-1,4-benzoquinone + Reduced acceptor + Oxygen <=> 2-Polyprenyl-3-methyl-5-hydroxy-6-methoxy-1,4-benzoquinone + Acceptor + H2O (R08775, EC 1.14.13.-). Catalysed by 3-demethoxyubiquinol 3-hydroxylase: CDH04_05660.
* Menaquinone => Menaquinol. Menaquinone + H+ + NADH <=> Menaquinol + NAD+ (R02964, EC 1.6.5.2). Catalysed by NAD(P)H dehydrogenase (quinone): CDH04_08900.
* 2-Polyprenyl-6-methoxyphenol + Oxygen <=> 2-Polyprenyl-6-methoxy-1,4-benzoquinone + H2O (R08773, EC 1.14.13.-). Catalysed by 2-octaprenyl-6-methoxyphenol hydroxylase: CDH04_04275.
* 2-Polyprenyl-6-methoxy-1,4-benzoquinone + S-Adenosyl-L-methionine <=> 2-Polyprenyl-3-methyl-6-methoxy-1,4-benzoquinone + S-Adenosyl-L-homocysteine (R08774). Catalysed by demethylmenaquinone methyltransferase / 2-methoxy-6-polyprenyl-1,4-benzoquinol methylase: CDH04_01800.
